# Galactose metabolism - Chenopodium album (lamb's quarters)
KEGG pathway calb00052
Organism: Chenopodium album (lamb's quarters)
The steps and any description are KEGG's general ones. This genome's genes are matched to them by orthology.
Only part of this genome's gene assignments is listed here.
Class: Metabolism > Carbohydrate metabolism

## Galactose degradation, Leloir pathway, galactose => alpha-D-glucose-1P (module M00632, partly present)
(1) D-Galactose <=> alpha-D-Galactose (R10619, EC 5.1.3.3). Catalysed by aldose 1-epimerase: LOC145568225 (145568225), LOC145584823 (145584823), LOC145590823 (145590823), LOC145595407 (145595407), LOC145597842 (145597842), LOC145641805 (145641805).
(2) alpha-D-Galactose => alpha-D-Galactose 1-phosphate. Reaction R01092.
(3) alpha-D-Galactose 1-phosphate + UDP-glucose <=> UDP-alpha-D-galactose + D-Glucose 1-phosphate. Reaction R00955.
(4) UDP-alpha-D-galactose <=> UDP-glucose. UDP-glucose <=> UDP-alpha-D-galactose (R00291, EC 5.1.3.2). Catalysed by UDP-glucose 4-epimerase: LOC145569101 (145569101), LOC145569216 (145569216), LOC145579073 (145579073), LOC145582342 (145582342), LOC145597454 (145597454), LOC145597607 (145597607).

## Further reactions
  alpha-D-Glucose <=> alpha-D-Glucose 6-phosphate. ATP + alpha-D-Glucose <=> ADP + alpha-D-Glucose 6-phosphate (R01786, EC 2.7.1.1). Catalysed by hexokinase: LOC145558646 (145558646), LOC145558647 (145558647), LOC145560015 (145560015), LOC145575915 (145575915), LOC145579905 (145579905), LOC145587937 (145587937), LOC145587938 (145587938), LOC145588941 (145588941), LOC145590871 (145590871), LOC145603653 (145603653), LOC145610174 (145610174), LOC145614147 (145614147), LOC145619058 (145619058), LOC145620373 (145620373), LOC145621226 (145621226), LOC145628476 (145628476), LOC145635532 (145635532), LOC145640922 (145640922).
  alpha-D-Galactosyl-(1->3)-1D-myo-inositol <=> D-Galactose + myo-Inositol. alpha-D-Galactosyl-(1->3)-1D-myo-inositol + H2O <=> myo-Inositol + D-Galactose (R01194, EC 3.2.1.22). Catalysed by alpha-galactosidase: LOC145557385 (145557385), LOC145557747 (145557747), LOC145574778 (145574778), LOC145584732 (145584732), LOC145588866 (145588866), LOC145595667 (145595667), LOC145606067 (145606067), LOC145619812 (145619812), LOC145621546 (145621546), LOC145629195 (145629195), LOC145641594 (145641594).
  Raffinose => Sucrose. Raffinose + H2O <=> D-Galactose + Sucrose (R01103, EC 3.2.1.22). Catalysed by alpha-galactosidase: LOC145557385, LOC145557747, LOC145574778, LOC145584732, LOC145588866, LOC145595667, LOC145606067, LOC145619812, LOC145621546, LOC145629195, LOC145641594.
  Sucrose => D-Glucose + D-Fructose. Sucrose + H2O <=> D-Fructose + D-Glucose (R00801, EC 3.2.1.26). Catalysed by beta-fructofuranosidase: LOC145560387 (145560387), LOC145571457 (145571457), LOC145574326 (145574326), LOC145574708 (145574708), LOC145582995 (145582995), LOC145584500 (145584500), LOC145586936 (145586936), LOC145590019 (145590019), LOC145592426 (145592426), LOC145603535 (145603535), LOC145604720 (145604720), LOC145609646 (145609646), LOC145613023 (145613023), LOC145613171 (145613171), LOC145613398 (145613398), LOC145616345 (145616345), LOC145619215 (145619215), LOC145624444 (145624444), LOC145628630 (145628630), LOC145629085 (145629085), LOC145631968 (145631968), LOC145638891 (145638891), LOC145639757 (145639757), LOC145640708 (145640708).
  Raffinose => Melibiose. Raffinose + H2O <=> Melibiose + D-Fructose (R02410, EC 3.2.1.26). Catalysed by beta-fructofuranosidase: LOC145560387, LOC145571457, LOC145574326, LOC145574708, LOC145582995, LOC145584500, LOC145586936, LOC145590019, LOC145592426, LOC145603535, LOC145604720, LOC145609646, LOC145613023, LOC145613171, LOC145613398, LOC145616345, LOC145619215, LOC145624444, LOC145628630, LOC145629085, LOC145631968, LOC145638891, LOC145639757, LOC145640708.
  Melibiose => D-Galactose + D-Glucose. Melibiose + H2O <=> D-Galactose + D-Glucose (R01101, EC 3.2.1.22). Catalysed by alpha-galactosidase: LOC145557385, LOC145557747, LOC145574778, LOC145584732, LOC145588866, LOC145595667, LOC145606067, LOC145619812, LOC145621546, LOC145629195, LOC145641594.
  Raffinose => Stachyose. alpha-D-Galactosyl-(1->3)-1D-myo-inositol + Raffinose <=> myo-Inositol + Stachyose (R03418, EC 2.4.1.67). Catalysed by stachyose synthetase: LOC145568117 (145568117), LOC145591725 (145591725), LOC145591753 (145591753), LOC145598095 (145598095).
  Stachyose => D-Galactose + Raffinose. Stachyose + H2O <=> Raffinose + D-Galactose (R03634, EC 3.2.1.22). Catalysed by alpha-galactosidase: LOC145557385, LOC145557747, LOC145574778, LOC145584732, LOC145588866, LOC145595667, LOC145606067, LOC145619812, LOC145621546, LOC145629195, LOC145641594.
  Stachyose => D-Gal alpha 1->6D-Gal alpha 1->6D-Glucose. Stachyose + H2O <=> D-Gal alpha 1->6D-Gal alpha 1->6D-Glucose + D-Fructose (R03635, EC 3.2.1.26). Catalysed by beta-fructofuranosidase: LOC145560387, LOC145571457, LOC145574326, LOC145574708, LOC145582995, LOC145584500, LOC145586936, LOC145590019, LOC145592426, LOC145603535, LOC145604720, LOC145609646, LOC145613023, LOC145613171, LOC145613398, LOC145616345, LOC145619215, LOC145624444, LOC145628630, LOC145629085, LOC145631968, LOC145638891, LOC145639757, LOC145640708.
  D-Gal alpha 1->6D-Gal alpha 1->6D-Glucose => Melibiose + D-Galactose. D-Gal alpha 1->6D-Gal alpha 1->6D-Glucose + H2O <=> D-Galactose + Melibiose (R05549, EC 3.2.1.22). Catalysed by alpha-galactosidase: LOC145557385, LOC145557747, LOC145574778, LOC145584732, LOC145588866, LOC145595667, LOC145606067, LOC145619812, LOC145621546, LOC145629195, LOC145641594.
  D-Glucose 1-phosphate <=> alpha-D-Glucose 6-phosphate (R00959, EC 5.4.2.2). Catalysed by phosphoglucomutase: LOC145556783 (145556783), LOC145562356 (145562356), LOC145562829 (145562829), LOC145601049 (145601049), LOC145607875 (145607875), LOC145631472 (145631472).
  3-beta-D-Galactosyl-sn-glycerol <=> Glycerol + D-Galactose. 3-beta-D-Galactosyl-sn-glycerol + H2O <=> D-Galactose + Glycerol (R01104, EC 3.2.1.22). Catalysed by alpha-galactosidase: LOC145557385, LOC145557747, LOC145574778, LOC145584732, LOC145588866, LOC145595667, LOC145606067, LOC145619812, LOC145621546, LOC145629195, LOC145641594.
  Epimelibiose <=> D-Mannose + D-Galactose. Epimelibiose + H2O <=> D-Mannose + D-Galactose (R01329, EC 3.2.1.22). Catalysed by alpha-galactosidase: LOC145557385, LOC145557747, LOC145574778, LOC145584732, LOC145588866, LOC145595667, LOC145606067, LOC145619812, LOC145621546, LOC145629195, LOC145641594.
  Melibiitol <=> D-Sorbitol + D-Galactose. Melibiitol + H2O <=> D-Sorbitol + D-Galactose (R02926, EC 3.2.1.22). Catalysed by alpha-galactosidase: LOC145557385, LOC145557747, LOC145574778, LOC145584732, LOC145588866, LOC145595667, LOC145606067, LOC145619812, LOC145621546, LOC145629195, LOC145641594.
